Organism: Carica papaya
Source: MapMan bin assignment (PLAZA 5.0)

Genes assigned to this bin (1):
- Cpa.g.sc108.76

MapMan bin: Carbohydrate metabolism > nucleotide sugar biosynthesis > UDP-D-glucuronic acid biosynthesis > myo-inositol oxidation pathway (MIOP) > D-glucuronic acid kinase
Identifier: 3.13.3.2.2
Parent bin: Carbohydrate metabolism > nucleotide sugar biosynthesis > UDP-D-glucuronic acid biosynthesis > myo-inositol oxidation pathway (MIOP)
